Alginate biosynthesis in Stutzerimonas stutzeri A1501

Class: Glycan biosynthesis. Proteins placed by automatic annotation (unreviewed entries).

Other members. Genes: algI (PST_2877, A4VNH2)
